IMP biosynthesis via salvage pathway in Moraxella caprae

Class: Purine metabolism. Proteins placed by automatic annotation (unreviewed entries).

Sub-pathway: IMP from hypoxanthine
Step 1 of 1: hypoxanthine phosphoribosyltransferase (EC 2.4.2.8). Genes: hpt (NCTC12877_01798, A0A378R0L7)
  GMP + diphosphate = guanine + 5-phospho-alpha-D-ribose 1-diphosphate [RHEA:25424]
  IMP + diphosphate = hypoxanthine + 5-phospho-alpha-D-ribose 1-diphosphate [RHEA:17973]
